DTTP biosynthesis in Campylobacter rectus RM3267

Class: Pyrimidine metabolism. Proteins placed by automatic annotation (unreviewed entries).

Member: thymidylate synthase (FAD) (EC 2.1.1.148). Genes: thyX (CAMRE0001_0296, B9CY91)
  dUMP + (6R)-5,10-methylene-5,6,7,8-tetrahydrofolate + NADPH + H(+) = dTMP + (6S)-5,6,7,8-tetrahydrofolate + NADP(+) [RHEA:29043]
